Valine Biosynthesis (SMP0405855, PW417515)

Organism: Raoultella planticola
Category: Metabolite Pathway / Metabolic
Propagated by homology from SMP0000832

Reactions among these elements
1. 2 Pyruvic acid => (S)-2-Acetolactate + Carbon dioxide; catalysed by acetolactate synthase

Proteins
Aminodeoxychorismate lyase; Glutamine synthetase; Dihydroxy-acid dehydratase; Pyruvate dehydrogenase

Genes in the diagram
ilvG

Compounds and other labels in the diagram
(R)-2,3-Dihydroxy-isovalerate; (S)-2-Acetolactate; Carbon dioxide; Hydrogen Ion; Isovaleric acid; L-Glutamic acid; L-Valine; NADP; NADPH; Oxoglutaric acid; Pyruvic acid; Water

Summary
The pathway of valine biosynthesis starts with pyruvic acid interacting with a hydrogen ion through a acetolactate synthase / acetohydroxybutanoate synthase or a acetohydroxybutanoate synthase / acetolactate synthase resulting in the release of carbon dioxide and (S)-2-acetolactate. The latter compound then interacts with a hydrogen ion through an NADPH driven acetohydroxy acid isomeroreductase resulting in the release of a NADP and an (R) 2,3-dihydroxy-3-methylvalerate. The latter compound is then dehydrated by a dihydroxy acid dehydratase resulting in the release of water and isovaleric acid. Isovaleric acid interacts with an L-glutamic acid through a Valine Transaminase resulting in a oxoglutaric acid and an L-valine. L-valine is then transported into the periplasmic space through a L-valine efflux transporter.